MELO3C001940 targets
Cucumis melo, PlantRegMap

Method: promoter scan with the factor's binding motif, no further support

Genes with the motif in their promoter (148):
MELO3C000478 MELO3C002048 MELO3C002093 MELO3C002121 MELO3C002398 MELO3C002524 MELO3C002638 MELO3C002758 MELO3C003039 MELO3C003873 MELO3C003902 MELO3C004026 MELO3C004062 MELO3C004238 MELO3C004470 MELO3C004483 MELO3C004638 MELO3C004980 MELO3C005106 MELO3C005169 MELO3C005177 MELO3C005699 MELO3C006076 MELO3C006190 MELO3C006329
MELO3C006609 MELO3C006660 MELO3C006724 MELO3C006762 MELO3C006774 MELO3C007296 MELO3C007343 MELO3C007413 MELO3C007723 MELO3C007767 MELO3C007894 MELO3C008001 MELO3C008492 MELO3C008516 MELO3C008640 MELO3C008771 MELO3C008804 MELO3C008833 MELO3C008895 MELO3C008988 MELO3C009108 MELO3C009116 MELO3C009980 MELO3C010208 MELO3C010447
MELO3C010747 MELO3C010906 MELO3C011296 MELO3C011524 MELO3C012144 MELO3C012290 MELO3C012415 MELO3C012536 MELO3C012588 MELO3C012614 MELO3C012712 MELO3C012800 MELO3C012837 MELO3C012861 MELO3C012916 MELO3C013084 MELO3C013131 MELO3C013286 MELO3C013491 MELO3C013631 MELO3C013761 MELO3C013774 MELO3C014015 MELO3C014076 MELO3C014543
MELO3C014618 MELO3C014714 MELO3C014942 MELO3C015203 MELO3C015746 MELO3C016066 MELO3C016077 MELO3C016353 MELO3C016471 MELO3C016585 MELO3C016977 MELO3C017094 MELO3C017216 MELO3C017383 MELO3C017463 MELO3C018188 MELO3C018386 MELO3C018471 MELO3C018725 MELO3C018788 MELO3C018982 MELO3C019367 MELO3C019792 MELO3C019794 MELO3C019811
MELO3C019857 MELO3C019970 MELO3C020081 MELO3C020129 MELO3C020442 MELO3C020550 MELO3C020671 MELO3C020769 MELO3C020857 MELO3C020979 MELO3C021007 MELO3C021122 MELO3C021578 MELO3C021772 MELO3C021962 MELO3C022136 MELO3C022154 MELO3C022175 MELO3C022243 MELO3C022438 MELO3C022498 MELO3C022553 MELO3C023285 MELO3C023463 MELO3C023721
MELO3C023879 MELO3C024144 MELO3C024173 MELO3C024246 MELO3C024381 MELO3C024464 MELO3C024630 MELO3C024954 MELO3C024959 MELO3C025142 MELO3C025394 MELO3C025435 MELO3C025460 MELO3C025532 MELO3C025593 MELO3C025800 MELO3C025969 MELO3C026179 MELO3C026481 MELO3C026821 MELO3C026840 MELO3C026859 MELO3C026952
